LPS core biosynthesis in Thiomicrospira cyclica ALM1

Class: Bacterial outer membrane biogenesis. Proteins placed by automatic annotation (unreviewed entries).

Member: D-glycero-beta-D-manno-heptose-7-phosphate kinase (EC 2.7.1.167); D-glycero-beta-D-manno-heptose 1-phosphate adenylyltransferase (EC 2.7.7.70). Genes: hldE (Thicy_1320, F6D9N5)
  D-glycero-beta-D-manno-heptose 7-phosphate + ATP = D-glycero-beta-D-manno-heptose 1,7-bisphosphate + ADP + H(+) [RHEA:27473]
  D-glycero-beta-D-manno-heptose 1-phosphate + ATP + H(+) = ADP-D-glycero-beta-D-manno-heptose + diphosphate [RHEA:27465]
Member: lipid IVA 3-deoxy-D-manno-octulosonic acid transferase (EC 2.4.99.12). Genes: Thicy_0072 (F6D917), Thicy_1323 (F6D9N8)
  lipid IVA (E. coli) + CMP-3-deoxy-beta-D-manno-octulosonate = alpha-Kdo-(2->6)-lipid IVA (E. coli) + CMP + H(+) [RHEA:28066]
